Organism: Lactiplantibacillus fabifermentans DSM 21115. Proteins placed by automatic annotation (unreviewed entries).

Member: fructose-bisphosphatase (EC 3.1.3.11). Genes: fbp (DY78_GL000271, A0A0R2NYS6)
  beta-D-fructose 1,6-bisphosphate + H2O = beta-D-fructose 6-phosphate + phosphate [RHEA:11064]
Member: pyruvate, water dikinase (EC 2.7.9.2). Genes: DY78_GL002718 (A0A0R2NQR2)
  pyruvate + ATP + H2O = phosphoenolpyruvate + AMP + phosphate + 2 H(+) [RHEA:11364]
Member: glucose-6-phosphate isomerase (EC 5.3.1.9). Genes: pgi (DY78_GL001250, A0A0R2P0A8)
  alpha-D-glucose 6-phosphate = beta-D-fructose 6-phosphate [RHEA:11816]
Member: triose-phosphate isomerase (EC 5.3.1.1). Genes: tpiA (DY78_GL001027, A0A0R2NR31)
  D-glyceraldehyde 3-phosphate = dihydroxyacetone phosphate [RHEA:18585]
Member: phosphoenolpyruvate carboxykinase (ATP) (EC 4.1.1.49). Genes: DY78_GL001495 (A0A0R2NTS4)
  oxaloacetate + ATP = phosphoenolpyruvate + ADP + CO2 [RHEA:18617]

Pathway: gluconeogenesis (carbohydrate biosynthesis) in Lactiplantibacillus fabifermentans DSM 21115.
